# Steroid degradation - Pseudomonas asiatica
KEGG pathway pasi00984
Organism: Pseudomonas asiatica (Prokaryotes > Bacteria > other Gammaproteobacteria > Pseudomonas)
Projected from a reference pathway through KEGG orthologs, so not all of it need apply to this organism.
Only part of this genome's gene assignments is listed here.
Class: Metabolism > Xenobiotics biodegradation and metabolism

Reactions
- 3-[(3aS,4S,5R,7aS)-5-Hydroxy-7a-methyl-1-oxooctahydro-1H-inden-4-yl]-3-oxopropanoyl-CoA => Acetyl-CoA + (3aS,4S,5R,7aS)-5-Hydroxy-7a-methyl-1-oxooctahydro-1H-indene-4-carboxyl-CoA. 3-[(3aS,4S,5R,7aS)-5-Hydroxy-7a-methyl-1-oxooctahydro-1H-inden-4-yl]-3-oxopropanoyl-CoA + CoA <=> (3aS,4S,5R,7aS)-5-Hydroxy-7a-methyl-1-oxooctahydro-1H-indene-4-carboxyl-CoA + Acetyl-CoA (R13479, EC 2.3.1.16). Catalysed by acetyl-CoA acyltransferase: fadA (LG197_13565), LG197_15375.
- 9-Carboxy-6-methyl-3,7-dioxononanoyl-CoA => Acetyl-CoA + 7-Carboxy-4-methyl-5-oxoheptanoyl-CoA. 9-Carboxy-6-methyl-3,7-dioxononanoyl-CoA + CoA <=> 7-Carboxy-4-methyl-5-oxoheptanoyl-CoA + Acetyl-CoA (R13483, EC 2.3.1.16). Catalysed by acetyl-CoA acyltransferase: fadA, LG197_15375.
- 3,24-Dioxocholest-4-en-26-oyl-CoA => Propanoyl-CoA + 3-Oxochol-4-en-24-oyl-CoA. 3,24-Dioxocholest-4-en-26-oyl-CoA + CoA <=> 3-Oxochol-4-en-24-oyl-CoA + Propanoyl-CoA (R13467, EC 2.3.1.16). Catalysed by acetyl-CoA acyltransferase: fadA, LG197_15375.
- 3,22-Dioxochol-4-en-24-oyl-CoA => Acetyl-CoA + 3-Oxopregnene-20-carboxyl-CoA. 3,22-Dioxochol-4-en-24-oyl-CoA + CoA <=> 3-Oxopregnene-20-carboxyl-CoA + Acetyl-CoA (R13471, EC 2.3.1.16). Catalysed by acetyl-CoA acyltransferase: fadA, LG197_15375.
